L-valine biosynthesis in Subsaximicrobium wynnwilliamsii

Class: Amino-acid biosynthesis. Proteins placed by automatic annotation (unreviewed entries).

Sub-pathway: L-valine from pyruvate
Step 1 of 4: acetolactate synthase (EC 2.2.1.6). Genes: ilvN (ESY86_02280, A0A5C6ZKP2), ilvB (ESY86_02285, A0A5C6ZM71)
  2 pyruvate + H(+) = (2S)-2-acetolactate + CO2 [RHEA:25249]
Step 2 of 4: ketol-acid reductoisomerase (NADP(+)) (EC 1.1.1.86); ketol-acid reductoisomerase [NAD(P)(+)] (EC 1.1.1.383). Genes: ilvC (ESY86_02275, A0A5C6ZP60)
  (2R)-2,3-dihydroxy-3-methylbutanoate + NADP(+) = (2S)-2-acetolactate + NADPH + H(+) [RHEA:22068]
  (2R,3R)-2,3-dihydroxy-3-methylpentanoate + NADP(+) = (S)-2-ethyl-2-hydroxy-3-oxobutanoate + NADPH + H(+) [RHEA:13493]
Step 3 of 4: dihydroxy-acid dehydratase (EC 4.2.1.9). Genes: ilvD (ESY86_02290, A0A5C6ZLA2)
  (2R,3R)-2,3-dihydroxy-3-methylpentanoate = (S)-3-methyl-2-oxopentanoate + H2O [RHEA:27694]
  (2R)-2,3-dihydroxy-3-methylbutanoate = 3-methyl-2-oxobutanoate + H2O [RHEA:24809]
Step 4 of 4: branched-chain-amino-acid transaminase (EC 2.6.1.42). Genes: ESY86_17490 (A0A5C6ZDR4)
  L-leucine + 2-oxoglutarate = 4-methyl-2-oxopentanoate + L-glutamate [RHEA:18321]
  L-isoleucine + 2-oxoglutarate = (S)-3-methyl-2-oxopentanoate + L-glutamate [RHEA:24801]
  L-valine + 2-oxoglutarate = 3-methyl-2-oxobutanoate + L-glutamate [RHEA:24813]
